# IgSF CAM signaling - Puma concolor (puma)
KEGG pathway pcoo04517
Organism: Puma concolor (puma) (Eukaryotes > Animals > Mammals > Carnivora)
Derived from the reference map by orthology, which does not show that the pathway is active here.

## Interactions and regulation (reference wiring, genes placed by orthology)
Key: -> activation, -| inhibition, => induced expression, =| repressed expression, --- binding, -+- dissociation, ..> indirect effect, -/- lost interaction, ... state change.
NRCAM --- NRCAM
NRCAM -> PLXNA2 group (PLXNA2, PLXNA1, PLXNA4, PLXNA3); ANK2/ANK3; EZR; KCNQ2/KCNQ3
ANK2/ANK3 --- SPTBN4 group (SPTBN4, SPTBN5, SPTBN1, SPTAN1, SPTBN2)
EZR --- ACTB/ACTG1
NFASC --- NRCAM
CNTN1/CNTN2 --- NRCAM
GLDN --- NRCAM
DCC -> PTK2; NCK1; PAK1; PLCG1/PLCG2
PTK2 -> FYN/SRC
FYN/SRC -> RHOA
PLCG1/PLCG2 -> D-myo-Inositol 1,4,5-trisphosphate
PAK1 -> CDC42; RAC1
NCK1 -> CDC42; RAC1
SRC -> the complex of UNC5B group (UNC5B, UNC5C, UNC5D, UNC5A) + DCC (phosphorylation)
the complex of UNC5B group + DCC -> PTPN11/112848412 [PTPN11]
PTK2 -> the complex of UNC5B group + DCC (phosphorylation)
JAM2/JAM3 --- JAM2
JAM2 -> the complex of PARD3 + PARD6A/PARD6B + PRKCI; TJP1/TJP2
ITGA4/ITGB1 --- JAM2
JAM2/JAM3 --- JAM3
JAM3 -> the complex of PARD3 + PARD6A/PARD6B + PRKCI; TJP1/TJP2
CXADR --- JAM3
ITGAM/ITGB2 --- JAM3
AFDN -> RAP1A/RAP1B
RAPGEF6/RAPGEF2 -> RAP1A/RAP1B
L1CAM --- L1CAM
L1CAM -> KDR; FGFR1; the complex of NRP1 + PLXNA2 group; ANK2/ANK3; EZR; MAP2
MAP2 --- TUBA8 group (TUBA8, TUBAL3, TUBA4A, TUBB2B, TUBB2A, TUBB, TUBB3, TUBB4B, TUBB6, TUBB1, 112857710 [TUBA], 112870317 [TUBA])
CNTN1/CNTN2 --- L1CAM
GLDN --- NFASC
NFASC -> ANK2/ANK3; EZR; SCN8A
SLIT1/SLIT2 --- ROBO1/ROBO2
ROBO1/ROBO2 -> SRGAP3/SRGAP2/SRGAP1; ABL1
ROBO1/ROBO2 -| AKT2/AKT3
ABL1 -| CTNNB1 (phosphorylation)
CTNNB1 --- CDH2
SRGAP3/SRGAP2/SRGAP1 -| CDC42; RHOA
AKT2/AKT3 -| GSK3B (phosphorylation)
GSK3B -| CTNNB1 (phosphorylation)
ROBO3 -> ROBO1/ROBO2
ITGAX/ITGB2 --- JAM3
ITGA5/ITGB3 --- JAM3
IGSF5 --- IGSF5
IGSF5 -> MAGI1
JAML/JAM3 --- CXADR
CXADR -> TJP1; MPDZ; MAGI1; RAPGEF6
MAGI1 -> RAP1A/RAP1B
RAPGEF6 -> RAP1A/RAP1B
CXADR --- CXADR
NRCAM --- NFASC
the complex of CNTNAP1 + CNTN1 --- NFASC
SLIT2 --- ROBO2
ROBO2 -| NCK1
ROBO2 -> SRGAP3/SRGAP2/SRGAP1
SRGAP3/SRGAP2/SRGAP1 -| the complex of MYH11/MYH10/MYH9 + MYL9 group (MYL9, MYL6B, MYL6, 112868098 [MYL12], 112868099 [MYL12])
NCK1 -> the complex of WASL + PAK6 group (PAK6, PAK1, PAK2, PAK3, PAK5)
the complex of WASL + PAK6 group -> ACTB/ACTG1
NPHS1 -> NCK1
ESAM --- ESAM
ESAM -> MAGI1
CLMP --- CLMP
CLMP -> TJP1
JAML --- JAML
CXADR --- JAML
CNTN1 --- CNTN1
CNTN1 -> EPB41L2/EPB41L3/EPB41L1; FYN
EPB41L2/EPB41L3/EPB41L1 --- SPTAN1/SPTBN2
NFASC --- CNTN1
L1CAM --- CNTN1
NRCAM --- CNTN1
PTPRZ1 --- CNTN1
CNTN2 --- CNTN2
CNTN2 -> EPB41L2/EPB41L3/EPB41L1; KCNA1 group (KCNA1, KCNA2, KCNA4, KCNA6); LYN
CNTNAP1 -> CNTN1
SLIT2 --- the complex of ROBO1 + ROBO4
the complex of ROBO1 + ROBO4 -> UNC5B group; CDC42; PXN; GIT1
UNC5B group -| KDR
GIT1 -| ARF6
ARF6 -> RAC1
PXN -| ARF6
SLIT3 --- the complex of ROBO1 + ROBO4
ITGA4/ITGB1 --- JAML
PTPRD/PTPRF --- PTPRD/PTPRF
PTPRD/PTPRF -> PPFIA3 group (PPFIA3, PPFIA1, PPFIA4, PPFIA2); the complex of CASKIN1/CASKIN2 + CASK; TRIO
PPFIA3 group -> ERC1; RIMS1; GIT1; GRIP2/GRIP1
TRIO -> RHOA; RAC1
LRFN5 --- PTPRD/PTPRF
LRRC4C --- PTPRF
NCAM2/NCAM1 --- CNTN2
L1CAM --- CNTN2
NRCAM --- CNTN2
APP --- CNTN2
PTPRZ1 --- CNTN2
CNTNAP2 -> CNTN2
NPHS1 --- NPHS1; KIRREL2/KIRREL3
KIRREL2/KIRREL3 -> CD2AP; TJP1; NCK1; the complex of PARD3 + PARD6A/PARD6B + PRKCI; CASK
NCK1 -> WASL (indirect effect)
WASL -> ARPC5 group (ARPC5, ARPC5L, ARPC4, ARPC3, ARPC1A, ACTR3B, ACTR3, ACTR2, ARPC2) (indirect effect)
ARPC5 group -> ACTB/ACTG1
TJP1 -> MAGI1 (indirect effect)
MAGI1 -> ACTB/ACTG1
CD2AP -> NPHS2 (indirect effect)
NPHS2 -> TRPC6; ACTB/ACTG1
NPHS1 -> CD2AP; TJP1; the complex of PARD3 + PARD6A/PARD6B + PRKCI
KIRREL2/KIRREL3 --- NPHS1; KIRREL2/KIRREL3
IL1RAPL1 --- PTPRD
PTPRD -> MTSS2/MTSS1
IL1RAP --- PTPRD
NLGN1/NLGN3/NLGN4X --- PTPRD
CTNNB1 --- CDH1
MPZ --- MPZ
MPZ -> 112859412 [PMP2]; MBP
FGA/FGB/FGG --- ICAM1
ICAM1 -> PRKCA/PRKCB/PRKCG (indirect effect) via Calcium cation
ICAM1 -> RHOA/RAC1 (indirect effect)
ICAM1 -> MSN/RDX/EZR; ACTN4/ACTN1
RHOA/RAC1 -> PTK2; BCAR1; PXN; MYLK/MYLK3/MYLK2 (indirect effect)
RHOA/RAC1 -> MSN/RDX/EZR; ACTN4/ACTN1
ACTN4/ACTN1 --- ACTB/ACTG1
MSN/RDX/EZR --- ACTB/ACTG1
PRKCA/PRKCB/PRKCG -> MAPK13/MAPK14/MAPK12; MAPK8/MAPK10/MAPK9; MAPK3/MAPK1 (indirect effect)
ITGAM/ITGB2 --- ICAM1; ICAM2
ICAM2 -> MSN/RDX/EZR; ACTN4/ACTN1
ITGAL/ITGB2 --- ICAM1; ICAM2; ICAM3
ICAM3 -> MSN/RDX/EZR; ACTN4/ACTN1
SLITRK1/SLITRK3/SLITRK2 --- PTPRD
NECTIN3/NECTIN1/NECTIN4 --- NECTIN1
NECTIN1 -> AFDN
AFDN -> LMO7; SSX2IP; ACTN4/ACTN1; SORBS1; VCL; CDC42
SSX2IP -> ACTB/ACTG1
LMO7 -> ACTB/ACTG1
ACTN4/ACTN1 -> ACTB/ACTG1
CDC42 -> IQGAP1 (indirect effect)
RAP1A/RAP1B -> IQGAP1 (indirect effect)
SORBS1 -> ACTB/ACTG1
VCL -> ACTB/ACTG1
CD96 --- NECTIN1
NECTIN3/PVR --- PVR
PVR -> AFDN
TIGIT --- PVR
GD1b/D-Galactosyl-N-acetyl-D-galactosaminyl-(N-acetylneuraminyl)-D-galactosyl-D-glucosylceramide/N-Acetylneuraminyl-D-galactosyl-N-acetyl-D-galactosaminyl-(N-acetylneuraminyl)-D-galactosyl-D-glucosylceramide --- MAG
MAG -> TUBA8 group; DYNLL2/DYNLL1/112854517 [DYNLL]
CD209 --- ICAM2; ICAM3
SLAMF1 --- SLAMF1
SLAMF1 -> SH2D1A; SH2D1B; PTPN6/PTPN11/112848412 [PTPN11]; INPP5D; CSK
SH2D1A -> FYN/LCK
FYN/LCK -> PRKCQ; INPP5D (phosphorylation)
INPP5D -> DOK1/DOK2 (indirect effect)
DOK1/DOK2 -> RASA1 (indirect effect)
SH2D1B -> FYN
FYN -> PLCG1/PLCG2 (phosphorylation)
PLCG1/PLCG2 -> Calcium cation (indirect effect)
PLCG1/PLCG2 -> MAPK3/MAPK1 (indirect effect)
CD244 --- CD48
CD48 -> SH2D1A; SH2D1B; PTPN6/PTPN11/112848412 [PTPN11]; INPP5D; CSK
CD226 --- PVR
NECTIN3 group (NECTIN3, NECTIN1, PVR, NECTIN4) --- NECTIN3
NECTIN3 -> AFDN
TIGIT --- NECTIN3
NECTIN1/NECTIN4 --- NECTIN4
NECTIN4 -> AFDN
CADM1 group (CADM1, CADM2, CADM3, NECTIN1) --- CADM3
CADM3 -> CASK; MPP3/PALS2; EPB41L2/EPB41L3/EPB41L1
MPP3/PALS2 -> ACTB/ACTG1 (indirect effect)
CASK -> ACTB/ACTG1 (indirect effect)
EPB41L2/EPB41L3/EPB41L1 -> ACTB/ACTG1 (indirect effect)
CADM2 group (CADM1, CADM2, NECTIN3, CADM3) --- CADM1
CADM1 -> CASK; MPP3/PALS2; EPB41L2/EPB41L3/EPB41L1
CD2 --- CD48
LY9 --- LY9
LY9 -> SH2D1A; SH2D1B; PTPN6/PTPN11/112848412 [PTPN11]; INPP5D; CSK
CD48 --- CD244
CD244 -> SH2D1A; SH2D1B; PTPN6/PTPN11/112848412 [PTPN11]; INPP5D; CSK
CD84 --- CD84
CD84 -> SH2D1A; SH2D1B; PTPN6/PTPN11/112848412 [PTPN11]; INPP5D; CSK
SLAMF6 --- SLAMF6
SLAMF6 -> SH2D1A; SH2D1B; PTPN6/PTPN11/112848412 [PTPN11]; INPP5D; CSK
SLAMF7 --- SLAMF7
SLAMF7 -> SH2D1A; SH2D1B; PTPN6/PTPN11/112848412 [PTPN11]; INPP5D; CSK
PVR --- CD226
CD226 -> the complex of ITGAL/ITGB2 + FYN; GRB2
GRB2 -> LCP2
GRB2 -> PIK3R1 group (PIK3R1, PIK3R3, PIK3CD, PIK3CB, PIK3CA) (indirect effect)
PIK3R1 group -> AKT2/AKT3 (indirect effect)
AKT2/AKT3 -| FOXO1 (phosphorylation)
LCP2 -> VAV1/VAV2/VAV3 (indirect effect)
VAV1/VAV2/VAV3 -> PLCG1/PLCG2 (indirect effect)
CD80 --- CD28
CD28 -> PIK3R1 group; GRB2
PIK3R1 group -> PDPK1 (indirect effect)
PDPK1 -> AKT2/AKT3 (indirect effect)
CD86 --- CD28
NECTIN3/PVR --- TIGIT
TIGIT -> GRB2
GRB2 -> INPP5D
INPP5D -| MAP2K1/MAP2K2; PIK3R1 group; TRAF6 (indirect effect)
NECTIN1 --- CD96
CD96 -> GRB2

## Genes
MYLK (112849883): myosin light chain kinase, smooth muscle [K00907; EC 2.7.11.18]
MYLK3 (112857385): myosin light chain kinase 3 [K00907; EC 2.7.11.18]
MYLK2 (112869545): myosin light chain kinase 2, skeletal/cardiac muscle [K00907; EC 2.7.11.18]
PIK3CD (112848856): phosphatidylinositol 4,5-bisphosphate 3-kinase catalytic subunit delta isoform [K00922; EC 2.7.1.153]
PIK3CB (112849397): phosphatidylinositol 4,5-bisphosphate 3-kinase catalytic subunit beta isoform [K00922; EC 2.7.1.153]
PIK3CA (112849524): phosphatidylinositol 4,5-bisphosphate 3-kinase catalytic subunit alpha isoform [K00922; EC 2.7.1.153]
PLCG1 (112869500): 1-phosphatidylinositol 4,5-bisphosphate phosphodiesterase gamma-1 [K01116; EC 3.1.4.11]
CTNNB1 (112850292): catenin beta-1 [K02105]
PIK3R1 (112861619): phosphatidylinositol 3-kinase regulatory subunit alpha isoform X1 [K02649]
PIK3R3 (112868847): phosphoinositide-3-kinase regulatory subunit alpha/beta/delta [K02649]
PRKCA (112864470): LOW QUALITY PROTEIN: protein kinase C alpha type [K02677; EC 2.7.11.13]
GSK3B (112850475): glycogen synthase kinase-3 beta isoform X1 [K03083; EC 2.7.11.26]
INPP5D (112867457): phosphatidylinositol-3,4,5-trisphosphate 5-phosphatase 1 [K03084; EC 3.1.3.86]
TRAF6 (112865434): TNF receptor-associated factor 6 [K03175; EC 2.3.2.27]
FGA (112858552): fibrinogen alpha chain [K03903]
FGB (112858467): fibrinogen beta chain [K03904]
FGG (112858317): fibrinogen gamma chain [K03905]
PARD3 (112867938): partitioning defective 3 homolog [K04237]
RASA1 (112861428): ras GTPase-activating protein 1 [K04352]
RAP1A (112848655): ras-related protein Rap-1A isoform X1 [K04353]
FGFR1 (112858029): fibroblast growth factor receptor 1 isoform X1 [K04362; EC 2.7.10.1]
GRB2 (112864567): growth factor receptor-bound protein 2 isoform X1 [K04364]
MAP2K1 (112855545): dual specificity mitogen-activated protein kinase kinase 1 [K04368; EC 2.7.12.2]
MAP2K2 (112852828): dual specificity mitogen-activated protein kinase kinase 2 [K04369; EC 2.7.12.2]
MAPK3 (112856394): mitogen-activated protein kinase 3 [K04371; EC 2.7.11.24]
MAPK1 (112870302): mitogen-activated protein kinase 1 [K04371; EC 2.7.11.24]
RAC1 (112859959): ras-related C3 botulinum toxin substrate 1 [K04392]
CDC42 (112872162): cell division control protein 42 homolog [K04393]
PAK1 (112865943): serine/threonine-protein kinase PAK 1 [K04409; EC 2.7.11.1]
PAK2 (112850498): serine/threonine-protein kinase PAK 2 [K04410; EC 2.7.11.1]
MAPK8 (112854846): mitogen-activated protein kinase 8 isoform X1 [K04440; EC 2.7.11.24]
MAPK10 (112859092): mitogen-activated protein kinase 10 isoform X1 [K04440; EC 2.7.11.24]
MAPK9 (112861322): mitogen-activated protein kinase 9 isoform X1 [K04440; EC 2.7.11.24]
MAPK13 (112862836): mitogen-activated protein kinase 13 [K04441; EC 2.7.11.24]
MAPK14 (112862837): mitogen-activated protein kinase 14 [K04441; EC 2.7.11.24]
MAPK12 (112863384): mitogen-activated protein kinase 12 [K04441; EC 2.7.11.24]
AKT2 (112851313): RAC-beta serine/threonine-protein kinase [K04456; EC 2.7.11.1]
AKT3 (112863208): RAC-gamma serine/threonine-protein kinase [K04456; EC 2.7.11.1]
RHOA (112853046): transforming protein RhoA [K04513]
APP (112849787): amyloid-beta A4 protein [K04520]
IL1RAP (112849639): interleukin-1 receptor accessory protein [K04723]
SCN8A (112867214): voltage-gated sodium channel type VIII alpha [K04840]
KCNA1 (112867273): potassium voltage-gated channel Shaker-related subfamily A member 1 [K04874]
KCNA2 (112869775): potassium voltage-gated channel Shaker-related subfamily A member 2 [K04875]
KCNA4 (112865032): potassium voltage-gated channel Shaker-related subfamily A member 4 [K04877]
KCNA6 (112867278): potassium voltage-gated channel subfamily A member 6 [K04879]
KCNQ2 (112869035): potassium voltage-gated channel KQT-like subfamily member 2 [K04927]
KCNQ3 (112859729): potassium voltage-gated channel KQT-like subfamily member 3 [K04928]
TRPC6 (112865903): transient receptor potential cation channel subfamily C member 6 [K04969]
KDR (112858053): vascular endothelial growth factor receptor 2 [K05098; EC 2.7.10.1]
NTRK3 (112855467): NT-3 growth factor receptor [K05101; EC 2.7.10.1]
IL1RAPL1 (112871454): interleukin 1 receptor accessory protein-like [K05170]
CD80 (112849624): T-lymphocyte activation antigen CD80 [K05412]
CD86 (112849289): T-lymphocyte activation antigen CD86 isoform X1 [K05413]
MAGI1 (112852497): atrophin-1 interacting protein 3 (BAI1-associated protein 1) [K05631]
CDH1 (112857227): cadherin-1 isoform X1 [K05689]
ACTB (112860092): actin, cytoplasmic 1 [K05692]
ACTG1 (112864619): actin, cytoplasmic 2 [K05692]
PTPRF (112871568): receptor-type tyrosine-protein phosphatase F isoform X1 [K05695; EC 3.1.3.48]
PTPN6 (112867900): tyrosine-protein phosphatase non-receptor type 6 [K05697; EC 3.1.3.48]
ACTN4 (112851289): alpha-actinin-4 [K05699]
ACTN1 (112855807): alpha-actinin-1 [K05699]
VCL (112854676): vinculin isoform X1 [K05700]
TJP1 (112856145): tight junction protein ZO-1 [K05701]
AFDN (112849252): afadin isoform X1 [K05702]
FYN (112862059): tyrosine-protein kinase Fyn isoform X1 [K05703; EC 2.7.10.2]
SRC (112869273): proto-oncogene tyrosine-protein kinase Src [K05704; EC 2.7.10.2]
ITGAL (112856284): integrin alpha-L [K05718]
ITGB1 (112867303): integrin beta-1 [K05719]
PTK2 (112859711): focal adhesion kinase 1-like [K05725; EC 2.7.10.2]
BCAR1 (112857231): breast cancer anti-estrogen resistance protein 1 [K05726]
CSK (112855062): tyrosine-protein kinase CSK [K05728; EC 2.7.10.4]
VAV1 (112852876): proto-oncogene vav [K05730]
VAV2 (112860360): guanine nucleotide exchange factor VAV2 [K05730]
VAV3 (112864658): guanine nucleotide exchange factor VAV3 [K05730]
PAK3 (112871314): serine/threonine-protein kinase PAK 3 isoform X1 [K05733; EC 2.7.11.1]
PAK6 (112855361): serine/threonine-protein kinase PAK 6 isoform X1 [K05735; EC 2.7.11.1]
PAK5 (112868968): serine/threonine-protein kinase PAK 5 [K05736; EC 2.7.11.1]
GIT1 (112855086): ARF GTPase-activating protein GIT1 [K05737]
ARPC5 (112857825): actin-related protein 2/3 complex subunit 5 isoform X1 [K05754]
ARPC5L (112863918): actin-related protein 2/3 complex subunit 5-like protein isoform X1 [K05754]
ARPC4 (112858569): actin-related protein 2/3 complex subunit 4 [K05755]
ARPC3 (112870125): actin-related protein 2/3 complex subunit 3 [K05756]
ARPC1A (112860095): actin-related protein 2/3 complex subunit 1A isoform X1 [K05757]
ARPC2 (112872185): actin-related protein 2/3 complex subunit 2 [K05758]
PXN (112870464): paxillin [K05760]
RDX (112864888): radixin isoform X1 [K05762]
MSN (112870754): moesin [K05763]
LYN (112859429): tyrosine-protein kinase Lyn isoform X1 [K05854; EC 2.7.10.2]
LCK (112871853): tyrosine-protein kinase Lck [K05856; EC 2.7.10.2]
PLCG2 (112857487): 1-phosphatidylinositol 4,5-bisphosphate phosphodiesterase gamma-2 [K05859; EC 3.1.4.11]
PRKCI (112849338): protein kinase C iota type [K06069; EC 2.7.11.13]
NECTIN1 (112865834): nectin-1 [K06081]
LMO7 (112860299): LOW QUALITY PROTEIN: LIM domain only protein 7 [K06084]
SSX2IP (112848892): afadin- and alpha-actinin-binding protein isoform X1 [K06085]
SORBS1 (112854556): sorbin and SH3 domain-containing protein 1 [K06086]
PARD6A (112857433): partitioning defective 6 homolog alpha isoform X1 [K06093]
PARD6B (112869298): partitioning defective 6 homolog beta [K06093]
MPDZ (112849008): multiple PDZ domain protein [K06095]
TJP2 (112868738): tight junction protein 2 [K06098]
CASK (112871508): peripheral plasma membrane protein CASK [K06103; EC 2.7.11.1]
SPTAN1 (112850089): spectrin alpha, non-erythrocytic (fodrin) [K06114]
SPTBN4 (112851316): spectrin beta, non-erythrocytic 1/4/5 [K06115]
SPTBN5 (112855610): spectrin beta, non-erythrocytic 1/4/5 [K06115]
SPTBN1 (112869150): spectrin beta, non-erythrocytic 1/4/5 [K06115]
PDPK1 (112853361): LOW QUALITY PROTEIN: 3-phosphoinositide-dependent protein kinase 1 [K06276; EC 2.7.11.1]
CD2 (112871946): T-cell surface antigen CD2 [K06449]
ITGAM (112856162): integrin alpha-M-like [K06461]
ITGAX (112856153): integrin alpha-X [K06462]
ITGB2 (112849420): integrin beta-2 [K06464]
CD28 (112872252): T-cell-specific surface glycoprotein CD28 [K06470]
CD48 (112851741): CD48 antigen isoform X1 [K06479]
ITGA4 (112870107): integrin alpha-4 [K06483]
ITGA5 (112867444): integrin alpha-5 [K06484]
ICAM3 (112852517): intercellular adhesion molecule 3 [K06486]
ICAM1 (112852260): intercellular adhesion molecule 1 [K06490]
NCAM2 (112849796): neural cell adhesion molecule 2 [K06491]
NCAM1 (112865871): neural cell adhesion molecule 1 [K06491]
ITGB3 (112862191): LOW QUALITY PROTEIN: integrin beta-3 [K06493]
CD84 (112851800): SLAM family member 5 isoform X1 [K06511]
CD96 (112849504): T-cell surface protein tactile [K06517]
ICAM2 (112864683): intercellular adhesion molecule 2 [K06523]
PVR (112850713): nectin-2 [K06531]
SLAMF1 (112851633): signaling lymphocytic activation molecule [K06536]
L1CAM (112871311): neural cell adhesion molecule L1 isoform X1 [K06550]
CD209 (112852678): CD209 antigen [K06563]
CD226 (112868137): CD226 antigen [K06567]
LY9 (112851631): T-lymphocyte surface antigen Ly-9 [K06570]
CD244 (112851629): natural killer cell receptor 2B4 [K06582]
NECTIN3 (112849860): nectin-3 [K06592]
NECTIN4 (112851627): nectin-4 [K06593]
ABL1 (112871107): tyrosine-protein kinase ABL1 [K06619; EC 2.7.10.2]
NRP1 (112867940): neuropilin-1 [K06724]
SLAMF7 (112851760): SLAM family member 7 [K06733]
JAM2 (112849788): junctional adhesion molecule B [K06735]
CDH2 (112868212): cadherin-2 [K06736]
ROBO1 (112849810): roundabout, axon guidance receptor 1 [K06753]
ROBO2 (112849809): roundabout homolog 2 [K06754]
ROBO3 (112865803): roundabout, axon guidance receptor 3 [K06755]
NRCAM (112866833): neuronal cell adhesion molecule [K06756]
NFASC (112857793): neurofascin [K06757]
CNTN1 (112867542): contactin 1 [K06759]
CNTN2 (112857729): contactin 2 [K06760]
DCC (112868165): deleted in colorectal carcinoma [K06765]
MPZ (112851828): myelin protein zero [K06770]
MAG (112851040): myelin associated glycoprotein [K06771]
PTPRD (112858331): receptor-type tyrosine-protein phosphatase delta [K06777; EC 3.1.3.48]
CADM3 (112851655): cell adhesion molecule 3 [K06780]
CADM1 (112865323): cell adhesion molecule 1 [K06781]
CADM2 (112849817): cell adhesion molecule 2 [K06782]
ROBO4 (112865802): roundabout, axon guidance receptor 4 [K06784]
JAM3 (112865788): junctional adhesion molecule 3 [K06785]
IGSF5 (112850442): junctional adhesion molecule 4 [K06786]
ESAM (112865804): endothelial cell adhesion molecule [K06787]
CXADR (112849802): coxsackievirus and adenovirus receptor [K06788]
CLMP (112865824): adipocyte-specific adhesion molecule [K06789]
PLXNA2 (112857684): plexin A [K06820]
PLXNA1 (112858068): plexin A [K06820]
PLXNA4 (112866299): plexin A [K06820]
PLXNA3 (112871095): plexin A [K06820]
SLIT1 (112854325): slit homolog 1 protein [K06838]
SLIT2 (112858611): slit homolog 2 protein isoform X1 [K06839]
SLIT3 (112860246): slit homolog 3 protein isoform X1 [K06850]
FOXO1 (112860838): forkhead box protein O1 [K07201]
112848412: tyrosine-protein phosphatase non-receptor type 11-like [K07293; EC 3.1.3.48]
PTPN11 (112870329): tyrosine-protein phosphatase non-receptor type 11 [K07293; EC 3.1.3.48]
LCP2 (112861606): lymphocyte cytosolic protein 2 [K07361]
NCK1 (112850177): NCK adaptor protein 1 [K07365]
112857710: tubulin alpha chain-like [K07374]
TUBA8 (112867249): tubulin alpha-8 chain [K07374]
TUBAL3 (112867334): tubulin alpha chain-like 3 [K07374]
112870317: tubulin alpha-3 chain [K07374]
TUBA4A (112872268): tubulin alpha-4A chain [K07374]
TUBB2B (112853398): tubulin beta-2 chain-like [K07375]
TUBB2A (112853544): tubulin beta-2A chain [K07375]
TUBB (112853548): tubulin beta chain isoform X1 [K07375]
TUBB3 (112857201): tubulin beta-3 chain [K07375]
TUBB4B (112860891): tubulin beta-4B chain [K07375]
TUBB6 (112868247): tubulin beta-6 chain [K07375]
TUBB1 (112868868): tubulin beta-1 chain isoform X1 [K07375]
NLGN1 (112849401): neuroligin [K07378]
NLGN3 (112870910): neuroligin [K07378]
NLGN4X (112871625): neuroligin [K07378]
CNTNAP1 (112854088): contactin associated protein 1 [K07379]
CNTNAP2 (112866484): contactin associated protein-like 2 [K07380]
UNC5B (112854385): netrin receptor unc-5 [K07521]
UNC5C (112858113): netrin receptor unc-5 [K07521]
UNC5D (112858917): netrin receptor unc-5 [K07521]
UNC5A (112860532): netrin receptor unc-5 [K07521]
LRRC4C (112865535): netrin-G1 ligand [K07523]
SRGAP3 (112857541): SLIT-ROBO Rho GTPase activating protein [K07526]
SRGAP2 (112857819): SLIT-ROBO Rho GTPase activating protein [K07526]
SRGAP1 (112863555): SLIT-ROBO Rho GTPase activating protein [K07526]
RAP1B (112863816): ras-related protein Rap-1b [K07836]
ARF6 (112855328): ADP-ribosylation factor 6 [K07941]
SH2D1B (112864835): SH2 domain-containing protein 1B [K07989]
SH2D1A (112870928): SH2 domain-containing protein 1A [K07990]
EZR (112862402): ezrin isoform X1 [K08007]
RAPGEF2 (112859075): rap guanine nucleotide exchange factor 2 isoform X1 [K08018]
RAPGEF6 (112860319): Rap guanine nucleotide exchange factor 6 [K08020]
PTPRZ1 (112866395): receptor-type tyrosine-protein phosphatase zeta [K08114; EC 3.1.3.48]
TRIO (112860417): triple functional domain protein [K08810; EC 2.7.11.1]
ANK2 (112858804): ankyrin-2 [K09255]
ANK3 (112854565): ankyrin-3 [K09259]
MYH11 (112853139): myosin-11 [K10352]
MYH10 (112857084): LOW QUALITY PROTEIN: myosin-10 [K10352]
MYH9 (112863345): myosin-9-like [K10352]
DYNLL2 (112853408): dynein light chain 2, cytoplasmic [K10418]
112854517: LOW QUALITY PROTEIN: dynein light chain 1, cytoplasmic-like [K10418]
DYNLL1 (112870165): dynein light chain 1, cytoplasmic [K10418]
MAP2 (112871386): microtubule-associated protein 2 [K10430]
MYL6B (112863550): myosin light chain 6B isoform X1 [K12751]
MYL6 (112863552): myosin light polypeptide 6 [K12751]
MYL9 (112868836): myosin regulatory light polypeptide 9 isoform X1 [K12755]
112868098: myosin regulatory light polypeptide 9 [K12757]
112868099: myosin regulatory light chain 12B-like [K12757]
CD2AP (112862777): CD2-associated protein [K13738]
DOK1 (112868856): docking protein 1 [K14752]
RIMS1 (112862283): regulating synaptic membrane exocytosis protein 1 [K15291]
ERC1 (112867732): ELKS/RAB6-interacting/CAST family member 1 [K16072]
TIGIT (112850349): T-cell immunoreceptor with Ig and ITIM domains [K16350]
LRFN5 (112855747): leucine-rich repeat and fibronectin type-III domain-containing protein 5 [K16358]
GLDN (112855584): gliomedin [K16364]
IQGAP1 (112855178): ras GTPase-activating-like protein IQGAP1 [K16848]
SLAMF6 (112851827): SLAM family member 6 isoform X1 [K16852]
ACTR2 (112869292): actin-related protein 2 isoform X1 [K17260]
MBP (112868435): myelin basic protein [K17269]
PRKCQ (112867481): protein kinase C theta type isoform X1 [K18052; EC 2.7.11.13]
NPHS2 (112857859): podocin isoform X1 [K18268]
ACTR3B (112866673): actin-related protein 3B [K18584]
ACTR3 (112871868): actin-related protein 3 [K18584]
PRKCB (112853117): protein kinase C beta type [K19662; EC 2.7.11.13]
PRKCG (112850908): protein kinase C gamma type [K19663; EC 2.7.11.13]
MTSS2 (112857240): metastasis suppressor protein 1 [K20128]
MTSS1 (112859268): metastasis suppressor protein 1 [K20128]
DOK2 (112870048): docking protein 2 [K20234]
GRIP2 (112857974): glutamate receptor-interacting protein [K20251]
GRIP1 (112863518): glutamate receptor-interacting protein [K20251]
CASKIN1 (112853200): CASK-interacting protein [K21952]
CASKIN2 (112864555): CASK-interacting protein [K21952]
WASL (112866400): neural Wiskott-Aldrich syndrome protein [K23612]
SPTBN2 (112851955): spectrin beta, non-erythrocytic 2 [K23932]
EPB41L2 (112862298): band 4.1-like protein 1/2/3 [K23961]
EPB41L3 (112868304): band 4.1-like protein 1/2/3 [K23961]
EPB41L1 (112869519): band 4.1-like protein 1/2/3 [K23961]
MPP3 (112853984): MAGUK p55 subfamily member 3 [K24049]
NPHS1 (112851007): nephrin [K24496]
112859412: myelin P2 protein [K24977]
SLITRK1 (112861392): SLIT and NTRK-like protein 1 [K25832]
SLITRK2 (112871060): SLIT and NTRK-like protein 2 [K25833]
SLITRK3 (112850427): SLIT and NTRK-like protein 3 [K25834]
SLITRK5 (112861440): SLIT and NTRK-like protein 5 [K25836]
SLITRK6 (112861530): SLIT and NTRK-like protein 6 [K25837]
KIRREL2 (112851010): Kirrel/Neph family protein [K25874]
KIRREL3 (112865796): Kirrel/Neph family protein [K25874]
PPFIA3 (112850796): liprin-alpha [K26226]
PPFIA1 (112852143): liprin-alpha [K26226]
PPFIA4 (112857714): liprin-alpha [K26226]
PPFIA2 (112863457): liprin-alpha [K26226]
JAML (112864983): junctional adhesion molecule-like [K28137]
PALS2 (112866537): MAGUK p55 subfamily member 6 [K28619]
